# Terpenoid backbone biosynthesis - Amycolatopsis roodepoortensis
KEGG pathway aroo00900
Organism: Amycolatopsis roodepoortensis (Prokaryotes > Bacteria > Actinomycetota > Amycolatopsis)
Projected from a reference pathway through KEGG orthologs, so not all of it need apply to this organism.
Class: Metabolism > Metabolism of terpenoids and polyketides

C5 isoprenoid biosynthesis, non-mevalonate pathway (module M00096, complete in this genome):
(1) D-Glyceraldehyde 3-phosphate + Pyruvate <=> 1-Deoxy-D-xylulose 5-phosphate. Pyruvate + D-Glyceraldehyde 3-phosphate <=> 1-Deoxy-D-xylulose 5-phosphate + CO2 (R05636, EC 2.2.1.7). Catalysed by 1-deoxy-D-xylulose-5-phosphate synthase: dxs (NQK81_09325).
(2) 1-Deoxy-D-xylulose 5-phosphate => 2-C-Methyl-D-erythritol 4-phosphate. 2-C-Methyl-D-erythritol 4-phosphate + NADP+ <=> 1-Deoxy-D-xylulose 5-phosphate + NADPH + H+ (R05688, EC 1.1.1.267). Catalysed by 1-deoxy-D-xylulose-5-phosphate reductoisomerase: dxr (NQK81_37415).
(3) 2-C-Methyl-D-erythritol 4-phosphate => 4-(Cytidine 5'-diphospho)-2-C-methyl-D-erythritol. 2-C-Methyl-D-erythritol 4-phosphate + CTP <=> 4-(Cytidine 5'-diphospho)-2-C-methyl-D-erythritol + Diphosphate (R05633, EC 2.7.7.60). Catalysed by 2-C-methyl-D-erythritol 4-phosphate cytidylyltransferase: NQK81_22370, NQK81_37985.
(4) 4-(Cytidine 5'-diphospho)-2-C-methyl-D-erythritol => 2-Phospho-4-(cytidine 5'-diphospho)-2-C-methyl-D-erythritol. 4-(Cytidine 5'-diphospho)-2-C-methyl-D-erythritol + ATP <=> 2-Phospho-4-(cytidine 5'-diphospho)-2-C-methyl-D-erythritol + ADP (R05634, EC 2.7.1.148). Catalysed by 4-diphosphocytidyl-2-C-methyl-D-erythritol kinase: NQK81_30960.
(5) 2-Phospho-4-(cytidine 5'-diphospho)-2-C-methyl-D-erythritol => 2-C-Methyl-D-erythritol 2,4-cyclodiphosphate. 2-Phospho-4-(cytidine 5'-diphospho)-2-C-methyl-D-erythritol <=> 2-C-Methyl-D-erythritol 2,4-cyclodiphosphate + CMP (R05637, EC 4.6.1.12). Catalysed by 2-C-methyl-D-erythritol 2,4-cyclodiphosphate synthase: ispF (NQK81_22375).
(6) 2-C-Methyl-D-erythritol 2,4-cyclodiphosphate => 1-Hydroxy-2-methyl-2-butenyl 4-diphosphate. 2-C-Methyl-D-erythritol 2,4-cyclodiphosphate + 2 Reduced ferredoxin <=> 1-Hydroxy-2-methyl-2-butenyl 4-diphosphate + H2O + 2 Oxidized ferredoxin (R08689, EC 1.17.7.1). Catalysed by (E)-4-hydroxy-3-methylbut-2-enyl-diphosphate synthase: ispG (NQK81_37425). Alternatively: 1-Hydroxy-2-methyl-2-butenyl 4-diphosphate + H2O + Oxidized flavodoxin <=> 2-C-Methyl-D-erythritol 2,4-cyclodiphosphate + Reduced flavodoxin (R10859, EC 1.17.7.3). Catalysed by (E)-4-hydroxy-3-methylbut-2-enyl-diphosphate synthase: ispG.
(7) 1-Hydroxy-2-methyl-2-butenyl 4-diphosphate => Isopentenyl diphosphate. 1-Hydroxy-2-methyl-2-butenyl 4-diphosphate + 2 Reduced ferredoxin + 2 H+ <=> Isopentenyl diphosphate + 2 Oxidized ferredoxin + H2O (R05884, EC 1.17.7.4). Catalysed by 4-hydroxy-3-methylbut-2-en-1-yl diphosphate reductase: NQK81_31640.
(8) Isopentenyl diphosphate <=> Dimethylallyl diphosphate (R01123, EC 5.3.3.2). Catalysed by isopentenyl-diphosphate Delta-isomerase: idi (NQK81_23755).

C10-C20 isoprenoid biosynthesis, bacteria (module M00364, complete in this genome):
(1) Dimethylallyl diphosphate + Isopentenyl diphosphate => Geranyl diphosphate. Dimethylallyl diphosphate + Isopentenyl diphosphate <=> Diphosphate + Geranyl diphosphate (R01658, EC 2.5.1.1). Catalysed by geranylgeranyl diphosphate synthase, type I: NQK81_06110, NQK81_10785, NQK81_14940.
(2) Geranyl diphosphate + Isopentenyl diphosphate => trans,trans-Farnesyl diphosphate. Geranyl diphosphate + Isopentenyl diphosphate <=> Diphosphate + trans,trans-Farnesyl diphosphate (R02003, EC 2.5.1.10). Catalysed by geranylgeranyl diphosphate synthase, type I: NQK81_06110, NQK81_10785, NQK81_14940.
(3) trans,trans-Farnesyl diphosphate + Isopentenyl diphosphate => Geranylgeranyl diphosphate. trans,trans-Farnesyl diphosphate + Isopentenyl diphosphate <=> Diphosphate + Geranylgeranyl diphosphate (R02061, EC 2.5.1.29). Catalysed by geranylgeranyl diphosphate synthase, type I: NQK81_06110, NQK81_10785, NQK81_14940.

Further reactions:
Acetyl-CoA <=> Acetoacetyl-CoA. 2 Acetyl-CoA <=> CoA + Acetoacetyl-CoA (R00238, EC 2.3.1.9). Catalysed by acetyl-CoA C-acetyltransferase: NQK81_02350, NQK81_09690, NQK81_24910, NQK81_31375, NQK81_32350, NQK81_33980.
Geranyl diphosphate + Isopentenyl diphosphate => 2-cis,6-trans-Farnesyl diphosphate. Geranyl diphosphate + Isopentenyl diphosphate <=> 2-cis,6-trans-Farnesyl diphosphate + Diphosphate (R08528, EC 2.5.1.68). Catalysed by short-chain Z-isoprenyl diphosphate synthase: NQK81_31520.
1-Hydroxy-2-methyl-2-butenyl 4-diphosphate => Dimethylallyl diphosphate. Dimethylallyl diphosphate + 2 Oxidized ferredoxin + H2O <=> 1-Hydroxy-2-methyl-2-butenyl 4-diphosphate + 2 Reduced ferredoxin + 2 H+ (R08210, EC 1.17.7.4). Catalysed by 4-hydroxy-3-methylbut-2-en-1-yl diphosphate reductase: NQK81_31640.
trans,trans-Farnesyl diphosphate => di-trans,poly-cis-Undecaprenyl diphosphate. trans,trans-Farnesyl diphosphate + 8 Isopentenyl diphosphate <=> di-trans,poly-cis-Undecaprenyl diphosphate + 8 Diphosphate (R06447, EC 2.5.1.31). Catalysed by undecaprenyl diphosphate synthase: NQK81_12060.

Modules complete in this genome:
C10-C20 isoprenoid biosynthesis, bacteria (M00364)
C10-C20 isoprenoid biosynthesis, archaea (M00365)
C5 isoprenoid biosynthesis, non-mevalonate pathway (M00096)
